Organism: Lodderomyces elongisporus NRRL YB-4239. Proteins placed by automatic annotation (unreviewed entries).

Sub-pathway: AMP from adenine
Step 1 of 1: adenine phosphoribosyltransferase (EC 2.4.2.7). Genes: LELG_01136 (A5DUV0)
  AMP + diphosphate = 5-phospho-alpha-D-ribose 1-diphosphate + adenine [RHEA:16609]

Sub-pathway: AMP from adenosine
Step 1 of 1: adenosine kinase (EC 2.7.1.20). Genes: LELG_04989 (A5E5V0)
  adenosine + ATP = AMP + ADP + H(+) [RHEA:20824]

Pathway: AMP biosynthesis via salvage pathway (purine metabolism) in Lodderomyces elongisporus NRRL YB-4239.
